Organism: Sporomusa malonica. Proteins placed by automatic annotation (unreviewed entries).

Sub-pathway: prephenate from chorismate
Step 1 of 1: chorismate mutase (EC 5.4.99.5). Genes: SAMN04488500_11031 (A0A1W2CAP8)
  chorismate = prephenate [RHEA:13897]

Pathway: prephenate biosynthesis (metabolic intermediate biosynthesis) in Sporomusa malonica.
